Malonyl-CoA biosynthesis in Serratia odorifera DSM 4582

Class: Lipid metabolism. Proteins placed by automatic annotation (unreviewed entries).

Sub-pathway: malonyl-CoA from acetyl-CoA
Step 1 of 1: biotin carboxylase (EC 6.3.4.14). Genes: accC (HMPREF0758_1808, D4E134)
  N(6)-biotinyl-L-lysyl-[protein] + hydrogencarbonate + ATP = N(6)-carboxybiotinyl-L-lysyl-[protein] + ADP + phosphate + H(+) [RHEA:13501]
Step 1 of 1: acetyl-CoA carboxytransferase (EC 2.1.3.15). Genes: accA (HMPREF0758_2347, D4E2E7), accD (HMPREF0758_2758, D4E3K8)
  N(6)-carboxybiotinyl-L-lysyl-[protein] + acetyl-CoA = N(6)-biotinyl-L-lysyl-[protein] + malonyl-CoA [RHEA:54728]
